One subsystem of Path2Models BMID000000142031, a genome-scale metabolic model of Mycobacterium canettii (strain CIPT 140010059): 12 reactions and 45 genes.
The model assigns no subsystems; reactions are grouped by the KEGG pathway of their KEGG reaction, so a group may be only a fragment of its pathway. Arrows are two-way because the pipeline did not curate directions.

1. R02601, EC 4.2.1.-, 4.2.1.80
   H2O + 2-Hydroxy-2,4-pentadienoate ⇌ 4-hydroxy-2-oxopentanoate  (intracellular)
   Genes: MCAN_RS18625 [MCAN_35471]

2. 4-hydroxy-2-oxopentanoate pyruvate-lyase (acetaldehyde-forming), EC 4.1.3.39
   pyruvate + acetaldehyde ⇌ 4-hydroxy-2-oxopentanoate  (intracellular)
   Genes: MCAN_RS18310 [MCAN_34851] or dmpG [MCAN_35451] or MetaCyc_GJCJ_3577_MONOMER

3. Phenethylamine:oxygen oxidoreductase (deaminating), EC 1.4.3.21, 1.4.3.22, 1.4.3.4, 1.4.3.6
   H2O + dioxygen + phenylethylamine ⇌ NH4(+) + hydrogen peroxide + phenylacetaldehyde  (intracellular)
   Genes: MCAN_RS16760 [MCAN_31851]

4. 2-phenylacetamide amidohydrolase, EC 3.5.1.4
   H(+) + H2O + 2-phenylacetamide ⇌ H(+) + NH4(+) + phenylacetate  (intracellular)
   Genes: MCAN_RS06710 [MCAN_12771] or MCAN_RS12565 [MCAN_23951] or MCAN_RS15300 [MCAN_29091] or MCAN_RS16785 [MCAN_31901] or MCAN_RS17890 [MCAN_34011]

5. L-phenylalanine:NAD+ oxidoreductase (deaminating), EC 1.4.1.20, 1.4.1.9
   H2O + NAD(+) + L-phenylalanine ⇌ H(+) + NADH(2-) + NH4(+) + keto-phenylpyruvate  (intracellular)
   Genes: MCAN_RS08435 [MCAN_16081] or cobC [MCAN_22541] or hisC [MCAN_37921]

6. (S)-3-hydroxyacyl-CoA:NAD+ oxidoreductase, EC 1.1.1.157, 1.1.1.35
   H(+) + NADH(2-) + 3-oxoadipyl-CoA(5-) ⇌ 3-hydroxyadipyl-CoA + NAD(+)  (intracellular)
   Genes: fadB2 [MCAN_04671] or MCAN_RS09035 [MCAN_17261] or fadB [MCAN_08621]

7. (3S)-3-hydroxyacyl-CoA hydro-lyase, EC 4.2.1.17
   H2O + 2,3-didehydroadipoyl-CoA ⇌ 3-hydroxyadipyl-CoA  (intracellular)
   Genes: MCAN_RS01205 [MCAN_02281] or MCAN_RS02360 [MCAN_04541] or MCAN_RS03260 [MCAN_06291] or MCAN_RS03495 [MCAN_06731] or MCAN_RS03505 [MCAN_06751] or MCAN_RS04725 [MCAN_09051] or MCAN_RS05105 [MCAN_09751] or MCAN_RS05685 [MCAN_10761] or MCAN_RS05690 [MCAN_10771] or MCAN_RS06085 [MCAN_11531] or MCAN_RS06090 [MCAN_11541] or MCAN_RS07835 [MCAN_14881] or MCAN_RS10175 [MCAN_19521] or MCAN_RS13245 [MCAN_25231] or MCAN_RS14215 [MCAN_27051] or MCAN_RS15000 [MCAN_28531] or MCAN_RS16115 [MCAN_30641] or MCAN_RS17885 [MCAN_33991] or MCAN_34001 or MCAN_RS18520 [MCAN_35271] or echA20 [MCAN_35611] or MCAN_RS19945 [MCAN_37941] or fadB [MCAN_08621]

8. acetaldehyde:NAD+ oxidoreductase (CoA-acetylating), EC 1.2.1.10
   H(+) + NADH(2-) + acetyl-CoA(4-) ⇌ CoA + acetaldehyde + NAD(+)  (intracellular)
   Genes: MCAN_RS18620 [MCAN_35461] or MetaCyc_GJCJ_154_MONOMER or MetaCyc_GJCJ_233_MONOMER or MetaCyc_GJCJ_461_MONOMER or MetaCyc_GJCJ_781_MONOMER or MetaCyc_GJCJ_3578_MONOMER

9. L-Phenylalanine:oxygen oxidoreductase (deaminating), EC 1.4.3.2
   H2O + dioxygen + L-phenylalanine ⇌ NH4(+) + keto-phenylpyruvate + hydrogen peroxide  (intracellular)
   Genes: MCAN_RS08435 [MCAN_16081] or cobC [MCAN_22541] or hisC [MCAN_37921]

10. L-Phenylalanine:2-oxoglutarate aminotransferase, EC 2.6.1.1, 2.6.1.24, 2.6.1.42, 2.6.1.5, 2.6.1.57, 2.6.1.58, 2.6.1.60, 2.6.1.7, 2.6.1.9
   2-oxoglutarate + L-phenylalanine ⇌ keto-phenylpyruvate + L-glutamate  (intracellular)
   Genes: MCAN_RS08435 [MCAN_16081] or cobC [MCAN_22541] or hisC [MCAN_37921]

11. L-phenylalanine:pyruvate aminotransferase, EC 2.6.1.58
   pyruvate + L-phenylalanine ⇌ keto-phenylpyruvate + L-alanine zwitterion  (intracellular)
   Genes: MCAN_RS08435 [MCAN_16081] or cobC [MCAN_22541] or hisC [MCAN_37921]

12. L-Phenylalanine:oxygen 2-oxidoreductase (decarboxylating), EC 1.11.1.21, 1.11.1.7
   dioxygen + L-phenylalanine ⇌ CO(2) + 2-phenylacetamide  (intracellular)
   Genes: katG [MCAN_19241]

Subsystem: Phenylalanine metabolism